IMP biosynthesis via de novo pathway in Radiobacillus deserti

Class: Purine metabolism. Proteins placed by automatic annotation (unreviewed entries).

Sub-pathway: IMP from 5-formamido-1-(5-phospho-D-ribosyl)imidazole-4-carboxamide
Step 1 of 1: IMP cyclohydrolase (EC 3.5.4.10); phosphoribosylaminoimidazolecarboxamide formyltransferase (EC 2.1.2.3). Genes: purH (FN924_02930, A0A516KCZ4)
  IMP + H2O = 5-formamido-1-(5-phospho-D-ribosyl)imidazole-4-carboxamide [RHEA:18445]
  (6R)-10-formyltetrahydrofolate + 5-amino-1-(5-phospho-beta-D-ribosyl)imidazole-4-carboxamide = 5-formamido-1-(5-phospho-D-ribosyl)imidazole-4-carboxamide + (6S)-5,6,7,8-tetrahydrofolate [RHEA:22192]

Sub-pathway: N(1)-(5-phospho-D-ribosyl)glycinamide from 5-phospho-alpha-D-ribose 1-diphosphate
Step 1 of 2: amidophosphoribosyltransferase (EC 2.4.2.14). Genes: purF (FN924_02915, A0A516KD05)
  5-phospho-beta-D-ribosylamine + L-glutamate + diphosphate = 5-phospho-alpha-D-ribose 1-diphosphate + L-glutamine + H2O [RHEA:14905]
Step 2 of 2: phosphoribosylamine--glycine ligase (EC 6.3.4.13). Genes: purD (FN924_02935, A0A516KCV2)
  5-phospho-beta-D-ribosylamine + glycine + ATP = N(1)-(5-phospho-beta-D-ribosyl)glycinamide + ADP + phosphate + H(+) [RHEA:17453]

Sub-pathway: N(2)-formyl-N(1)-(5-phospho-D-ribosyl)glycinamide from N(1)-(5-phospho-D-ribosyl)glycinamide (10-formyl THF route)
Step 1 of 1: phosphoribosylglycinamide formyltransferase 1 (EC 2.1.2.2). Genes: purN (FN924_02925, A0A516KCX1)
  N(1)-(5-phospho-beta-D-ribosyl)glycinamide + (6R)-10-formyltetrahydrofolate = N(2)-formyl-N(1)-(5-phospho-beta-D-ribosyl)glycinamide + (6S)-5,6,7,8-tetrahydrofolate + H(+) [RHEA:15053]

Sub-pathway: 5-amino-1-(5-phospho-D-ribosyl)imidazole from N(2)-formyl-N(1)-(5-phospho-D-ribosyl)glycinamide
Step 1 of 2: phosphoribosylformylglycinamidine synthase (EC 6.3.5.3). Genes: purS (FN924_02900, A0A516KCV5), purL (FN924_02910, A0A516KD65)
  N(2)-formyl-N(1)-(5-phospho-beta-D-ribosyl)glycinamide + L-glutamine + ATP + H2O = 2-formamido-N(1)-(5-O-phospho-beta-D-ribosyl)acetamidine + L-glutamate + ADP + phosphate + H(+) [RHEA:17129]
Step 1 of 2: phosphoribosylformylglycinamidine synthase (EC 6.3.5.3); glutaminase (EC 3.5.1.2). Genes: purQ (FN924_02905, A0A516KCU5)
  N(2)-formyl-N(1)-(5-phospho-beta-D-ribosyl)glycinamide + L-glutamine + ATP + H2O = 2-formamido-N(1)-(5-O-phospho-beta-D-ribosyl)acetamidine + L-glutamate + ADP + phosphate + H(+) [RHEA:17129]
  L-glutamine + H2O = L-glutamate + NH4(+) [RHEA:15889]
Step 2 of 2: phosphoribosylformylglycinamidine cyclo-ligase (EC 6.3.3.1). Genes: purM (FN924_02920, A0A516KCV9)
  2-formamido-N(1)-(5-O-phospho-beta-D-ribosyl)acetamidine + ATP = 5-amino-1-(5-phospho-beta-D-ribosyl)imidazole + ADP + phosphate + H(+) [RHEA:23032]

Sub-pathway: 5-amino-1-(5-phospho-D-ribosyl)imidazole-4-carboxylate from 5-amino-1-(5-phospho-D-ribosyl)imidazole (N5-CAIR route)
Step 1 of 2: 5-(carboxyamino)imidazole ribonucleotide synthase (EC 6.3.4.18). Genes: purK (FN924_02885, A0A516KCU2)
  5-amino-1-(5-phospho-beta-D-ribosyl)imidazole + hydrogencarbonate + ATP = 5-carboxyamino-1-(5-phospho-D-ribosyl)imidazole + ADP + phosphate + 2 H(+) [RHEA:19317]
Step 2 of 2: 5-(carboxyamino)imidazole ribonucleotide mutase (EC 5.4.99.18). Genes: purE (FN924_02880, A0A516KCY2)
  5-carboxyamino-1-(5-phospho-D-ribosyl)imidazole + H(+) = 5-amino-1-(5-phospho-D-ribosyl)imidazole-4-carboxylate [RHEA:13193]

Sub-pathway: 5-amino-1-(5-phospho-D-ribosyl)imidazole-4-carboxamide from 5-amino-1-(5-phospho-D-ribosyl)imidazole-4-carboxylate
Step 1 of 2: phosphoribosylaminoimidazolesuccinocarboxamide synthase (EC 6.3.2.6). Genes: purC (FN924_02895, A0A516KCV1)
  5-amino-1-(5-phospho-D-ribosyl)imidazole-4-carboxylate + L-aspartate + ATP = (2S)-2-[5-amino-1-(5-phospho-beta-D-ribosyl)imidazole-4-carboxamido]succinate + ADP + phosphate + 2 H(+) [RHEA:22628]
Step 2 of 2: adenylosuccinate lyase (EC 4.3.2.2). Genes: purB (FN924_02890, A0A516KCV4)
  (2S)-2-[5-amino-1-(5-phospho-beta-D-ribosyl)imidazole-4-carboxamido]succinate = 5-amino-1-(5-phospho-beta-D-ribosyl)imidazole-4-carboxamide + fumarate [RHEA:23920]
  N(6)-(1,2-dicarboxyethyl)-AMP = fumarate + AMP [RHEA:16853]

Sub-pathway: formate from 10-formyl-5,6,7,8-tetrahydrofolate
Step 1 of 1: formyltetrahydrofolate deformylase (EC 3.5.1.10). Genes: purU (FN924_17525, A0A516KK87)
  (6R)-10-formyltetrahydrofolate + H2O = (6S)-5,6,7,8-tetrahydrofolate + formate + H(+) [RHEA:19833]
